Organism: Lutimonas YSD2104, genome GCF_030503675.1 (Bacteroidota); 2 of 2 orthologous groups of one pathway present.

- AdhE, Succinate-semialdehyde dehydrogenase (COG1012; EC 1.2.1.16): QZH61_RS12235 (WP_302043607.1, 499 aa), QZH61_RS12245 (WP_302043608.1, 487 aa), QZH61_RS12535 (WP_302043662.1, 537 aa), QZH61_RS12700 (WP_302043695.1, 488 aa), QZH61_RS12705 (WP_302043696.1, 286 aa), QZH61_RS13355 (WP_302043819.1, 542 aa), QZH61_RS13560 (WP_302043859.1, 527 aa), QZH61_RS15320 (WP_302044196.1, 517 aa)
- PutA, Proline dehydrogenase (COG0506; EC 1.5.5.2): QZH61_RS09055 (WP_302043012.1, 388 aa)

Pathway or system: Proline degradation.
